Pathway: Biosynthesis of various antibiotics - Clostridium tetani 12124569
KEGG pathway ctet00998
Organism: Clostridium tetani 12124569 (Prokaryotes > Bacteria > Clostridia > Clostridium)
Projected from a reference pathway through KEGG orthologs, so not all of it need apply to this organism.
Class: Metabolism > Biosynthesis of other secondary metabolites

## Reactions
  Anthraniloyl-CoA => 2-Methylquinolin-4-ol. Anthraniloyl-CoA + 2 Malonyl-CoA <=> 2-Methylquinolin-4-ol + 3 CO2 + 3 CoA (R12049, EC 2.3.1.-). Catalysed by acyl carrier protein: acpP (BN906_00109), BN906_01333.
  Phosphoenolpyruvate <=> 3-Phosphonopyruvate (R00661, EC 5.4.2.9). Catalysed by phosphoenolpyruvate phosphomutase / 2-hydroxyethylphosphonate cytidylyltransferase: BN906_01840.
  3-Phosphonopyruvate => Phosphonoacetaldehyde. 3-Phosphonopyruvate <=> Phosphonoacetaldehyde + CO2 (R04053, EC 4.1.1.82). Catalysed by phosphonopyruvate decarboxylase: BN906_01841.
  2-Hydroxyethylphosphonate => Cytidine 5'-{[hydroxy(2-hydroxyethyl)phosphonoyl]phosphate}. 2-Hydroxyethylphosphonate + CTP <=> Cytidine 5'-{[hydroxy(2-hydroxyethyl)phosphonoyl]phosphate} + Diphosphate (R12498, EC 2.7.7.104). Catalysed by phosphoenolpyruvate phosphomutase / 2-hydroxyethylphosphonate cytidylyltransferase: BN906_01840.
